Nucleotide excision repair - Shewanella xiamenensis
KEGG pathway sxm03420
Organism: Shewanella xiamenensis (Prokaryotes > Bacteria > other Gammaproteobacteria > Shewanella)
Genes are placed on KEGG's reference pathway by orthology. The organism may not use every step.
Class: Genetic Information Processing > Replication and repair

## Genes
  mfd (MKD32_10990): transcription-repair coupling factor [K03723; EC 5.6.2.4]
  uvrA (MKD32_03240): excinuclease ABC subunit UvrA [K03701]
  uvrB (MKD32_09410): excinuclease ABC subunit UvrB [K03702]
  uvrC (MKD32_12635): excinuclease ABC subunit UvrC [K03703]
  uvrD (MKD32_18605): DNA helicase II [K03657; EC 5.6.2.4]
  polA (MKD32_20390): DNA polymerase I [K02335; EC 2.7.7.7]
  ligA (MKD32_07905): NAD-dependent DNA ligase LigA [K01972; EC 6.5.1.2]
